MapMan bin: Cell wall organisation > pectin > homogalacturonan > biosynthesis > GAUT1:GAUT7 galacturonosyltransferase heterodimer > component GAUT7
Species: Daucus carota
Database: MapMan bin assignment (PLAZA 5.0)
Identifier: 21.3.1.1.1.2
Parent bin: Cell wall organisation > pectin > homogalacturonan > biosynthesis > GAUT1:GAUT7 galacturonosyltransferase heterodimer

Genes assigned to this bin (1):
- DCAR_015317
